A KEGG organism pathway
Organism: Thermus brevis PS18
Derived from the reference map by orthology, which does not show that the pathway is active here.
Only part of this genome's gene assignments is listed here.

[Reactions]
Sulfate <=> Adenylyl sulfate. ATP + Sulfate <=> Diphosphate + Adenylyl sulfate (R00529, EC 2.7.7.4). Catalysed by sulfate adenylyltransferase: sat (KQ693_08730).
Thiosulfate => Sulfate. Thiosulfate + 5 H2O + 8 Ferricytochrome c <=> 2 Sulfate + 8 Ferrocytochrome c + 10 H+ (R10151). Catalysed by L-cysteine S-thiosulfotransferase: soxX (KQ693_00430), soxX (KQ693_00440); sulfane dehydrogenase subunit SoxC: soxC (KQ693_00405); sulfur-oxidizing protein SoxY: soxY (KQ693_00455); sulfur-oxidizing protein SoxZ: soxZ (KQ693_00450).

The pathway described above: Sulfur metabolism - Thermus brevis PS18
KEGG pathway tbf00920
Class: Metabolism > Energy metabolism

[Modules complete in this genome]
Sulfur oxidation, SOX system, thiosulfate => sulfate (M00595)
